One subsystem of EMBL GEMs Leptolyngbya ohadii IS1, a genome-scale metabolic model of Leptolyngbya ohadii IS1: 3 reactions and 2 genes.
The model file names no subsystems; reactions are grouped by the subsystem or pathway that their identifiers have in BiGG, VMH, KEGG or MetaCyc, so a group may be only a fragment of its pathway.

- ATP + CoA + Propionate (n-C3:0) -> AMP + Propanoyl-CoA + Diphosphate in the cytosol. Acetyl-CoA synthase (propionate) (EC 6.2.1.17), encoded by WP_088893012.1.
- ATP + Bicarbonate + Propanoyl-CoA -> ADP + H+ + (S)-Methylmalonyl-CoA + Phosphate in the cytosol. Propionyl-CoA carboxylase (EC 6.4.1.3), no gene assigned.
- CoA + NAD+ + (S)-Methylmalonate semialdehyde -> CO2 + NADH + Propanoyl-CoA in the cytosol. (S)-Methylmalonate semialdehyde:NAD+ oxidoreductase (CoA-propanoylating) (EC 1.2.1.27), encoded by WP_088894124.1.

Subsystem: Propanoate metabolism